Pathway: Glycerophospholipid metabolism - Pseudooceanicola spongiae
KEGG pathway pshq00564
Organism: Pseudooceanicola spongiae (Prokaryotes > Bacteria > Alphaproteobacteria > Pseudooceanicola)
Derived from the reference map by orthology, which does not show that the pathway is active here.
Class: Metabolism > Lipid metabolism

[Phosphatidylcholine (PC) biosynthesis, PE => PC (module M00091, complete in this genome)]
(1) Phosphatidylethanolamine => Phosphatidyl-N-methylethanolamine. S-Adenosyl-L-methionine + Phosphatidylethanolamine <=> S-Adenosyl-L-homocysteine + Phosphatidyl-N-methylethanolamine (R02056, EC 2.1.1.17). Catalysed by phosphatidylethanolamine/phosphatidyl-N-methylethanolamine N-methyltransferase: F3W81_03320.
(2) Phosphatidyl-N-methylethanolamine => Phosphatidyl-N-dimethylethanolamine. S-Adenosyl-L-methionine + Phosphatidyl-N-methylethanolamine <=> S-Adenosyl-L-homocysteine + Phosphatidyl-N-dimethylethanolamine (R03424, EC 2.1.1.71). Catalysed by phosphatidylethanolamine/phosphatidyl-N-methylethanolamine N-methyltransferase: F3W81_03320.
(3) Phosphatidyl-N-dimethylethanolamine => Phosphatidylcholine. S-Adenosyl-L-methionine + Phosphatidyl-N-dimethylethanolamine <=> S-Adenosyl-L-homocysteine + Phosphatidylcholine (R01320, EC 2.1.1.71). Catalysed by phosphatidylethanolamine/phosphatidyl-N-methylethanolamine N-methyltransferase: F3W81_03320.

[Further reactions]
* Phosphatidate => CDP-diacylglycerol. CTP + Phosphatidate <=> Diphosphate + CDP-diacylglycerol (R01799, EC 2.7.7.41). Catalysed by phosphatidate cytidylyltransferase: F3W81_05235.
* sn-Glycero-3-phosphocholine => sn-Glycerol 3-phosphate + Choline. sn-Glycero-3-phosphocholine + H2O <=> Choline + sn-Glycerol 3-phosphate (R01030, EC 3.1.4.46). Catalysed by glycerophosphoryl diester phosphodiesterase: F3W81_18625.
* sn-Glycerol 3-phosphate <=> Glycerone phosphate. sn-Glycerol 3-phosphate + NAD+ <=> Glycerone phosphate + NADH + H+ (R00842, EC 1.1.1.94). Catalysed by glycerol-3-phosphate dehydrogenase (NAD(P)+): F3W81_14960.
* 1-Acyl-sn-glycerol 3-phosphate => Phosphatidate. Phosphatidate + CoA <=> 1-Acyl-sn-glycerol 3-phosphate + Acyl-CoA (R02241, EC 2.3.1.51). Catalysed by 1-acyl-sn-glycerol-3-phosphate acyltransferase: F3W81_20200.
* sn-Glycerol 3-phosphate <=> Glycerone phosphate. sn-Glycerol 3-phosphate + NADP+ <=> Glycerone phosphate + NADPH + H+ (R00844, EC 1.1.1.94). Catalysed by glycerol-3-phosphate dehydrogenase (NAD(P)+): F3W81_14960.
* sn-Glycerol 3-phosphate <=> Glycerone phosphate. sn-Glycerol 3-phosphate + FAD <=> Glycerone phosphate + FADH2 (R00848, EC 1.1.5.3). Catalysed by glycerol-3-phosphate dehydrogenase: F3W81_06370.
* sn-Glycerol 3-phosphate => 1-Acyl-sn-glycerol 3-phosphate. Acyl phosphate + sn-Glycerol 3-phosphate <=> 1-Acyl-sn-glycerol 3-phosphate + Orthophosphate (R12241, EC 2.3.1.275). Catalysed by acyl phosphate:glycerol-3-phosphate acyltransferase: plsY (F3W81_19985).
* sn-Glycero-3-phosphoethanolamine => Ethanolamine + sn-Glycerol 3-phosphate. sn-Glycero-3-phosphoethanolamine + H2O <=> Ethanolamine + sn-Glycerol 3-phosphate (R01470, EC 3.1.4.46). Catalysed by glycerophosphoryl diester phosphodiesterase: F3W81_18625.
* CDP-diacylglycerol => Phosphatidylglycerophosphate. CDP-diacylglycerol + sn-Glycerol 3-phosphate <=> CMP + Phosphatidylglycerophosphate (R01801, EC 2.7.8.5). Catalysed by CDP-diacylglycerol---glycerol-3-phosphate 3-phosphatidyltransferase: pgsA (F3W81_19935).
* Phosphatidylglycerophosphate => Phosphatidylglycerol. Phosphatidylglycerophosphate + H2O <=> Phosphatidylglycerol + Orthophosphate (R02029, EC 3.1.3.27). Catalysed by phosphatidylglycerophosphatase A: F3W81_03455.
* Phosphatidylglycerol => Cardiolipin. 2 Phosphatidylglycerol <=> Cardiolipin + Glycerol (R07390, EC 2.7.8.-). Catalysed by cardiolipin synthase A/B: cls (F3W81_10760).
* CDP-diacylglycerol => Phosphatidylcholine. CDP-diacylglycerol + Choline <=> CMP + Phosphatidylcholine (R05794, EC 2.7.8.24). Catalysed by phosphatidylcholine synthase: F3W81_10430.

[Other genes on the map]
* F3W81_01375: alpha/beta fold hydrolase [K01048; EC 3.1.1.5]

[Modules complete in this genome]
* Phosphatidylcholine (PC) biosynthesis, PE => PC (M00091)
